AGORA2 Dialister invisus DSM 15470: Citric acid cycle
Organism: Dialister invisus DSM 15470
10 reactions and 9 genes.

1. ITP oxaloacetate carboxy lyase adding ITP phosphoenolpyruvate forming, irreversible
   ITP(3-) + Oxaloacetate → CO2 + IDP(3-) + Phosphoenolpyruvate  (cytosol)
   Genes: g.2571.peg.1926

2. succinate dehyrdogenase, EC 1.3.99.1
   FADH2 + Ubiquinone-8 ⇌ FAD + Ubiquinol-8  (cytosol)
   Genes: g.2571.peg.1928 and g.2571.peg.1830
   MetaNetX MNXR84240

3. fumarate reductase, EC 1.3.99.1
   Fumarate + Ubiquinol-8 → Ubiquinone-8 + Succinate  (cytosol)

4. succinate dehydrogenase, EC 1.3.5.2
   FAD + Succinate ⇌ FADH2 + Fumarate  (cytosol)
   Genes: unknown gene and g.2571.peg.1928 and g.2571.peg.1830
   MetaNetX MNXR82874

5. Fumarase, EC 4.2.1.2
   Fumarate + H2O ⇌ L-malate  (cytosol)
   Genes: 592028.3.345_36.peg
   Rhea 12463; KEGG R01082; MetaNetX MNXR99705

6. malic enzyme (NAD), EC 1.1.1.38
   L-malate + NAD+ → CO2 + NADH + Pyruvate  (cytosol)
   Genes: g.2571.peg.349
   MetaNetX MNXR3470

7. succinate dehydrogenase (irreversible), EC 1.3.5.2
   Ubiquinone-8 + Succinate → Fumarate + Ubiquinol-8  (cytosol)
   Genes: 592028.3.865_30.peg or 592028.3.867_28.peg
   MetaNetX MNXR69008

8. succinate dehydrogenase (irreversible) (menaquinone8)
   Menaquinone 8 + Succinate → Fumarate + Menaquinol 8  (cytosol)
   Genes: 592028.3.865_30.peg or 592028.3.867_28.peg

9. succinyl-CoA synthetase (ADP-forming), EC 6.2.1.5
   ATP + CoA + Succinate ⇌ ADP + phosphate + Succinyl-CoA  (cytosol)
   MetaNetX MNXR4958

10. 2-oxoglutarate synthase (rev), EC 1.2.7.3
   CO2 + Reduced ferredoxin + Succinyl-CoA ⇌ 2-Oxoglutarate + CoA + Oxidized ferredoxin + H+  (cytosol)
   Genes: 592028.3.peg.1225 or 592028.3.peg.1226
   MetaNetX MNXR84838

Genes: 592028.3.345_36.peg, g.2571.peg.349, g.2571.peg.1926, 592028.3.peg.1225, 592028.3.peg.1226, g.2571.peg.1928, g.2571.peg.1830, 592028.3.865_30.peg, 592028.3.867_28.peg